One subsystem of phaeogem Pelvetia canaliculata, a genome-scale metabolic model of Pelvetia canaliculata: 4 reactions and 8 genes.

- 2-oxoglutarate + L-glutamine + 2 a reduced ferredoxin [iron-sulfur] cluster + 2 H+ -> 2 L-glutamate + 2 an oxidized ferredoxin [iron-sulfur] cluster in the cytosol. L-glutamate:ferredoxin oxidoreductase (transaminating), encoded by (P_canaliculata_contig6277_19618_1) or (P_canaliculata_contig171_8650_1).
- 4-aminobutanoate + 2-oxoglutarate <-> L-glutamate + succinate semialdehyde in the cytosol. 4-Aminobutanoate:2-oxoglutarate aminotransferase, encoded by P_canaliculata_contig742_20999_1.
- H+ + L-glutamate -> CO2 + 4-aminobutanoate in the cytosol. L-Glutamate 1-carboxy-lyase, encoded by (P_canaliculata_contig3205_14021_1) or (P_canaliculata_contig3418_14552_1) or (P_canaliculata_contig169676_8475_1 and P_canaliculata_contig1_9_1).
- succinate semialdehyde + H2O + NAD+ -> succinate + NADH + 2 H+ in the cytosol. succinate-semialdehyde dehydrogenase (NAD+), encoded by P_canaliculata_contig8973_22851_1.

Subsystem: PWY-8346